A KEGG organism pathway
Organism: Lactobacillus helsingborgensis (Prokaryotes > Bacteria > Bacilli > Lactobacillus)
Genes are placed on KEGG's reference pathway by orthology. The organism may not use every step.

[Interactions and regulation (reference wiring, genes placed by orthology)]
- DLD54_03835 [iscS]/DLD54_03985 [iscS] activates DLD54_03840 [thiI].

[Genes]
- DLD54_03835: aminotransferase [K04487; EC 2.8.1.7]
- DLD54_03985: cysteine desulfurase [K04487; EC 2.8.1.7]
- DLD54_03995: tRNA 2-thiouridine(34) synthase MnmA [K00566; EC 2.8.1.13]
- DLD54_03840: tRNA 4-thiouridine(8) synthase ThiI [K03151; EC 2.8.1.4]

The pathway described above: Sulfur relay system - Lactobacillus helsingborgensis
KEGG pathway lhs04122
Class: Genetic Information Processing > Folding, sorting and degradation
